Organism: Mus musculus (translated from human by orthology)

Regulation collected from pathway and interaction resources:
- Ptgfrn (Prostaglandin F2 receptor negative regulator) acts on [this gene product] [Cellinker; PMID 32589946]

Target: Tmem59l
Identifier: Q7TNI2
Protein name: Transmembrane protein 59-like